# Carbapenem biosynthesis - Cordyceps militaris
KEGG pathway cmt00332
Organism: Cordyceps militaris (Eukaryotes > Fungi > Ascomycetes > Sordariomycetes)
Derived from the reference map by orthology, which does not show that the pathway is active here.
Class: Metabolism > Biosynthesis of other secondary metabolites

## Reactions
* L-Glutamate => L-Glutamyl 5-phosphate. ATP + L-Glutamate <=> ADP + L-Glutamyl 5-phosphate (R00239, EC 2.7.2.11). Catalysed by glutamate 5-kinase: CCM_02626.
* L-Glutamyl 5-phosphate => L-Glutamate 5-semialdehyde. L-Glutamate 5-semialdehyde + Orthophosphate + NADP+ <=> L-Glutamyl 5-phosphate + NADPH + H+ (R03313, EC 1.2.1.41). Catalysed by glutamate-5-semialdehyde dehydrogenase: CCM_01989.
